Pentose phosphate pathway in Proteus vulgaris ATCC 49132
Subsystem of AGORA2 Proteus vulgaris ATCC 49132, a genome-scale metabolic model of Proteus vulgaris ATCC 49132, version 2.01. It holds 25 reactions and 28 genes.
Reactions are grouped by the subsystem they have in other AGORA2 strains.

1. Deoxyribokinase (DRBK), EC 2.7.1.15
   ATP + 2-deoxy-D-ribose => 2-deoxy-D-ribose 5-phosphate(2-) + ADP + H+  (cytoplasm)
   Genes: Proteus_vulgaris_ATCC_49132__.RAST.CDS.768 or Proteus_vulgaris_ATCC_49132__.RAST.CDS.278 or Proteus_vulgaris_ATCC_49132__.RAST.CDS.3637 or Proteus_vulgaris_ATCC_49132__.RAST.CDS.2594 or Proteus_vulgaris_ATCC_49132__.RAST.CDS.3130

2. 2-Deoxy-D-ribose-5-phosphate acetaldehyde-lyase (DRPAr), EC 4.1.2.4
   2-deoxy-D-ribose 5-phosphate(2-) <=> Acetaldehyde + Glyceraldehyde 3-phosphate  (cytoplasm)
   Genes: Proteus_vulgaris_ATCC_49132__.RAST.CDS.1212 or Proteus_vulgaris_ATCC_49132__.RAST.CDS.3638

3. 2-dehydro-3-deoxy-D-gluconate-6-phosphate (EDA_R), EC 4.1.2.14
   2-Dehydro-3-deoxy-D-gluconate 6-phosphate <=> Glyceraldehyde 3-phosphate + Pyruvate  (cytoplasm)
   Genes: (Proteus_vulgaris_ATCC_49132__.RAST.CDS.1727 or Proteus_vulgaris_ATCC_49132__.RAST.CDS.1400) and (Proteus_vulgaris_ATCC_49132__.RAST.CDS.1727 or Proteus_vulgaris_ATCC_49132__.RAST.CDS.1400)

4. Transaldolase (TALA), EC 2.2.1.2
   Glyceraldehyde 3-phosphate + Sedoheptulose 7-phosphate <=> D-Erythrose 4-phosphate + D-Fructose 6-phosphate  (cytoplasm)
   Genes: Proteus_vulgaris_ATCC_49132__.RAST.CDS.1287 or Proteus_vulgaris_ATCC_49132__.RAST.CDS.349

5. Sedoheptulose 1,7-bisphosphate D-glyceraldehyde-3-phosphate-lyase (FBA3), EC 4.1.2.13
   Sedoheptulose 1,7-bisphosphate <=> Dihydroxyacetone phosphate + D-Erythrose 4-phosphate  (cytoplasm)
   Genes: Proteus_vulgaris_ATCC_49132__.RAST.CDS.121 or Proteus_vulgaris_ATCC_49132__.RAST.CDS.2209

6. Transketolase (TKT2), EC 2.2.1.1
   D-Erythrose 4-phosphate + D-xylulose 5-phosphate(2-) <=> D-Fructose 6-phosphate + Glyceraldehyde 3-phosphate  (cytoplasm)
   Genes: Proteus_vulgaris_ATCC_49132__.RAST.CDS.124

7. Transketolase (TKT1), EC 2.2.1.1
   alpha-D-Ribose 5-phosphate + D-xylulose 5-phosphate(2-) <=> Glyceraldehyde 3-phosphate + Sedoheptulose 7-phosphate  (cytoplasm)
   Genes: Proteus_vulgaris_ATCC_49132__.RAST.CDS.124

8. ATPSedoheptulose 7-phosphate 1-phosphotransferase (PFK_3), EC 2.7.1.11
   ATP + Sedoheptulose 7-phosphate => ADP + H+ + Sedoheptulose 1,7-bisphosphate  (cytoplasm)
   Genes: Proteus_vulgaris_ATCC_49132__.RAST.CDS.636

9. 2-Deoxy-D-Ribose 1-Phosphate 1, 5-Phosphomutase Ec:5.4.2.7 (r0570)
   2-Deoxy-D-ribose 1-phosphate <=> 2-deoxy-D-ribose 5-phosphate(2-)  (cytoplasm)
   Genes: Proteus_vulgaris_ATCC_49132__.RAST.CDS.1210

10. beta-D-Glucose-6-phosphateNADP+ 1-oxoreductase (G6PBDH), EC 1.1.1.49
   beta-D-glucose 6-phosphate + NADP+ <=> 6-phospho-D-glucono-1,5-lactone + H+ + NADPH  (cytoplasm)
   Genes: Proteus_vulgaris_ATCC_49132__.RAST.CDS.2506

11. 6-Phosphogluconolactonase (PGL), EC 3.1.1.31
   6-phospho-D-glucono-1,5-lactone + H2O => 6-Phospho-D-gluconate + H+  (cytoplasm)
   Genes: Proteus_vulgaris_ATCC_49132__.RAST.CDS.3292

12. 6-phosphogluconate dehydratase (EDD), EC 4.2.1.12
   6-Phospho-D-gluconate => 2-Dehydro-3-deoxy-D-gluconate 6-phosphate + H2O  (cytoplasm)
   Genes: Proteus_vulgaris_ATCC_49132__.RAST.CDS.1399

13. Phosphogluconate Dehydrogenase (GND), EC 1.1.1.351, 1.1.1.44
   6-Phospho-D-gluconate + NADP+ => CO2 + NADPH + D-ribulose 5-phosphate(2-)  (cytoplasm)
   Genes: Proteus_vulgaris_ATCC_49132__.RAST.CDS.3238

14. Ribulose 5-Phosphate 3-Epimerase (RPE), EC 5.1.3.1
   D-ribulose 5-phosphate(2-) <=> D-xylulose 5-phosphate(2-)  (cytoplasm)
   Genes: Proteus_vulgaris_ATCC_49132__.RAST.CDS.783

15. Ribose-5-Phosphate Isomerase (RPI), EC 5.3.1.6
   alpha-D-Ribose 5-phosphate <=> D-ribulose 5-phosphate(2-)  (cytoplasm)
   Genes: Proteus_vulgaris_ATCC_49132__.RAST.CDS.1620 or Proteus_vulgaris_ATCC_49132__.RAST.CDS.1253

16. phosphogluconate dehydrogenase, NAD-dependent (GND2)
   6-Phospho-D-gluconate + NAD+ => CO2 + NADH + D-ribulose 5-phosphate(2-)  (cytoplasm)
   Genes: Proteus_vulgaris_ATCC_49132__.RAST.CDS.3238

17. glucose 6-phosphate dehydrogenase (G6PDH2)
   D-Glucose 6-phosphate + NADP+ => 6-phospho-D-glucono-1,5-lactone + H+ + NADPH  (cytoplasm)
   Genes: Proteus_vulgaris_ATCC_49132__.RAST.CDS.2506

18. gluconokinase (GNK), EC 2.7.1.12
   ATP + D-gluconate => 6-Phospho-D-gluconate + ADP + H+  (cytoplasm)
   Genes: Proteus_vulgaris_ATCC_49132__.RAST.CDS.1308

19. beta-D-Glucose:NAD+ 1-oxoreductase (GNOX), EC 1.1.1.47
   beta D-glucose + NAD+ <=> Gluconolactone + H+ + NADH  (cytoplasm)
   Genes: Proteus_vulgaris_ATCC_49132__.RAST.CDS.2327

20. beta-D-Glucose:NADP+ 1-oxoreductase (GNOXy), EC 1.1.1.47
   beta D-glucose + NADP+ <=> Gluconolactone + H+ + NADPH  (cytoplasm)
   Genes: Proteus_vulgaris_ATCC_49132__.RAST.CDS.2327

21. Phosphopentomutase (PPM), EC 5.4.2.-, 5.4.2.2, 5.4.2.7
   alpha-D-Ribose 1-phosphate <=> alpha-D-Ribose 5-phosphate  (cytoplasm)
   Genes: Proteus_vulgaris_ATCC_49132__.RAST.CDS.1210

22. Phosphoribosylpyrophosphate Synthetase (PRPPS), EC 2.7.6.1
   ATP + alpha-D-Ribose 5-phosphate <=> AMP + H+ + 5-Phospho-alpha-D-ribose 1-diphosphate  (cytoplasm)
   Genes: Proteus_vulgaris_ATCC_49132__.RAST.CDS.2464

23. Ribokinase (RBK), EC 2.7.1.15
   ATP + D-ribose => ADP + H+ + alpha-D-Ribose 5-phosphate  (cytoplasm)
   Genes: Proteus_vulgaris_ATCC_49132__.RAST.CDS.3130 or Proteus_vulgaris_ATCC_49132__.RAST.CDS.2594 or Proteus_vulgaris_ATCC_49132__.RAST.CDS.768 or Proteus_vulgaris_ATCC_49132__.RAST.CDS.3637 or Proteus_vulgaris_ATCC_49132__.RAST.CDS.278

24. D-Ribulokinase (RBK_D), EC 2.7.1.47
   ATP + D-ribulose => ADP + H+ + D-ribulose 5-phosphate(2-)  (cytoplasm)
   Genes: Proteus_vulgaris_ATCC_49132__.RAST.CDS.884

25. Xylulokinase (XYLK), EC 2.7.1.17
   ATP + D-xylulose => ADP + H+ + D-xylulose 5-phosphate(2-)  (cytoplasm)
   Genes: Proteus_vulgaris_ATCC_49132__.RAST.CDS.2657